One subsystem of EMBL GEMs Novosphingobium fuchskuhlense FNE08 7, a genome-scale metabolic model of Novosphingobium fuchskuhlense FNE08 7: 5 reactions and 4 genes.
The model file names no subsystems; reactions are grouped by the subsystem or pathway that their identifiers have in BiGG, VMH, KEGG or MetaCyc, so a group may be only a fragment of its pathway.

reaction | equation | compartment | EC | gene rule | PMID
Methylglyoxal synthase | Dihydroxyacetone phosphate -> Methylglyoxal + Phosphate | cytosol | 4.2.3.3 | none (spontaneous) | -
Aldose reductase (methylglyoxal) | H+ + Methylglyoxal + NADPH -> Acetol + NADP+ | cytosol | 1.1.1.- | WP_067908228.1 | -
L-Lactaldehyde:NADP+ 1-oxidoreductase | H+ + Methylglyoxal + NADPH -> L-Lactaldehyde + NADP+ | cytosol | 1.2.1.49 | WP_067910913.1 | -
Lactoylglutathione lyase | Reduced glutathione + Methylglyoxal -> (R)-S-Lactoylglutathione | cytosol | 4.4.1.5 | WP_067909535.1 | -
Hydroxyacylglutathione hydrolase | H2O + (R)-S-Lactoylglutathione -> Reduced glutathione + H+ + D-Lactate | cytosol | 3.1.2.6 | WP_067909071.1 | -

Subsystem: Methylglyoxal Metabolism